MapMan bin: Protein modification > phosphorylation > TKL protein kinase superfamily > protein kinase (LRR-I)
Species: Arabidopsis thaliana
Database: MapMan bin assignment (PLAZA 5.0)
Identifier: 18.4.1.1
Parent bin: Protein modification > phosphorylation > TKL protein kinase superfamily

Genes assigned to this bin (6):
- AT1G67720 (Leucine-rich repeat protein kinase family protein)
- AT2G37050 (Leucine-rich repeat protein kinase family protein)
- AT3G21340 (Leucine-rich repeat protein kinase family protein)
- AT5G48740 (Leucine-rich repeat protein kinase family protein)
- CRLK1 (Protein kinase superfamily protein)
- CRLK2 (Protein kinase superfamily protein)
